Alpha-ribazole biosynthesis in Micromonospora kangleipakensis

Class: Nucleoside biosynthesis. Proteins placed by automatic annotation (unreviewed entries).

Sub-pathway: alpha-ribazole from 5,6-dimethylbenzimidazole
Step 1 of 2: nicotinate-nucleotide--dimethylbenzimidazole phosphoribosyltransferase (EC 2.4.2.21). Genes: cobT (EV384_6464, A0A4Q8BI48)
  5,6-dimethylbenzimidazole + nicotinate beta-D-ribonucleotide = alpha-ribazole 5'-phosphate + nicotinate + H(+) [RHEA:11196]
